# Multi-process regulation > RAM (Regulation of Ace2 and Morphogenesis) signalling

Organism: Petunia axillaris
Source: MapMan bin assignment (PLAZA 5.0)

Multi-process regulation > RAM (Regulation of Ace2 and Morphogenesis) signalling > protein kinase component (NDR) (7):
Peaxi162Scf00041g02621, Peaxi162Scf00070g00123, Peaxi162Scf00252g00412, Peaxi162Scf00498g00523, Peaxi162Scf00624g00046, Peaxi162Scf00987g00417, Peaxi162Scf01073g00030

Multi-process regulation > RAM (Regulation of Ace2 and Morphogenesis) signalling > NDR-activator component (MOB1/2) (3):
Peaxi162Scf00408g00614 Peaxi162Scf00064g01826 Peaxi162Scf00554g00925

Multi-process regulation > RAM (Regulation of Ace2 and Morphogenesis) signalling > protein kinase component (SIK1) (1):
Peaxi162Scf00175g00431

Multi-process regulation > RAM (Regulation of Ace2 and Morphogenesis) signalling > scaffold component (MO25) (5):
Peaxi162Scf00610g00126, Peaxi162Scf00285g00933, Peaxi162Scf01165g00217, Peaxi162Scf00095g00714, Peaxi162Scf00352g00711

Multi-process regulation > RAM (Regulation of Ace2 and Morphogenesis) signalling > scaffold component (FRY) (2):
Peaxi162Scf00020g02133, Peaxi162Scf00479g01011

Identifier: 27.12
Parent bin: Multi-process regulation
Child terms with annotated genes: Multi-process regulation > RAM (Regulation of Ace2 and Morphogenesis) signalling > protein kinase component (NDR) (7); Multi-process regulation > RAM (Regulation of Ace2 and Morphogenesis) signalling > NDR-activator component (MOB1/2) (3); Multi-process regulation > RAM (Regulation of Ace2 and Morphogenesis) signalling > protein kinase component (SIK1) (1); Multi-process regulation > RAM (Regulation of Ace2 and Morphogenesis) signalling > scaffold component (MO25) (5); Multi-process regulation > RAM (Regulation of Ace2 and Morphogenesis) signalling > scaffold component (FRY) (2)
